EMBL GEMs Saprospira grandis str Lewin: Methionine Metabolism
Organism: Saprospira grandis str Lewin
19 reactions and 11 genes.
The model file names no subsystems; reactions are grouped by the subsystem or pathway that their identifiers have in BiGG, VMH, KEGG or MetaCyc, so a group may be only a fragment of its pathway.

1. Homoserine O trans acetylase (HSERTA), EC 2.3.1.31
   Acetyl-CoA + L-Homoserine <-> CoA + O Acetyl L homoserine  (cytosol)
   Genes: WP_015692954.1

2. O acetylhomoserine  thiol  lyase (AHSERL2), EC 2.5.1.49
   Hydrogen sulfide + O Acetyl L homoserine -> Acetate + H+ + L-Homocysteine  (cytosol)
   Genes: WP_015693339.1

3. Adenosylhomocysteinase (AHCi), EC 3.3.1.1
   S-Adenosyl-L-homocysteine + H2O <-> Adenosine + L-Homocysteine  (cytosol)
   Genes: WP_014373727.1

4. Cystathionine beta synthase (CYSTS), EC 4.2.1.22
   L-Homocysteine + L-Serine -> L-Cystathionine + H2O  (cytosol)
   Genes: WP_015692890.1

5. Cystathionine g lyase (CYSTGL), EC 4.4.1.1
   L-Cystathionine + H2O -> 2-Oxobutanoate + L-Cysteine + Ammonium  (cytosol)
   Genes: WP_015693339.1

6. Metb1 (METB1), EC 2.5.1.48
   L-Cysteine + O Acetyl L homoserine -> Acetate + L-Cystathionine + H+  (cytosol)
   Genes: WP_015691806.1 or WP_015693339.1

7. Cystathionine b-lyase (CYSTL), EC 4.4.1.8
   L-Cystathionine + H2O -> L-Homocysteine + Ammonium + Pyruvate  (cytosol)

8. Methionine synthase (METS), EC 2.1.1.13
   5-Methyltetrahydrofolate + L-Homocysteine -> H+ + L-Methionine + 5,6,7,8-Tetrahydrofolate  (cytosol)
   Genes: WP_015692970.1

9. Methionine adenosyltransferase (METAT), EC 2.5.1.6
   ATP + H2O + L-Methionine -> S-Adenosyl-L-methionine + Phosphate + Diphosphate  (cytosol)
   Genes: WP_015691530.1

10. Cytosine 5 methyltransferase (CYTOM), EC 2.1.1.37
   S-Adenosyl-L-methionine + Cytosine <-> S-Adenosyl-L-homocysteine + H+ + 5-Methylcytosine  (cytosol)

11. Methionine oxidation (spontaneous) (METOX1s)
   Hydrogen peroxide + L-Methionine -> H2O + L-Methionine Sulfoxide  (cytosol)
   Genes: none (spontaneous)

12. L-methionine-S-oxide reductase (METSOXR1), EC 1.8.4.14
   L-Methionine Sulfoxide + Reduced thioredoxin -> H2O + L-Methionine + Oxidized thioredoxin  (cytosol)
   Genes: WP_015693661.1 or (WP_014373347.1 and WP_015693661.1) or (WP_015693428.1 and WP_015693661.1)

13. Methionine oxidation 2 (spontaneous) (METOX2s)
   Hydrogen peroxide + L-Methionine -> H2O + L-methionine-R-sulfoxide  (cytosol)
   Genes: none (spontaneous)

14. L-methionine-R-sulfoxide reductase (METSOXR2), EC 1.8.4.14
   L-methionine-R-sulfoxide + Reduced thioredoxin -> H2O + L-Methionine + Oxidized thioredoxin  (cytosol)
   Genes: WP_015691532.1 or WP_015693661.1 or (WP_014373347.1 and WP_015691532.1) or (WP_015691532.1 and WP_015693428.1)

15. METS (METS_1), EC 2.1.1.13
   5-Methyltetrahydrofolate + L-Homocysteine -> L-Methionine + 5,6,7,8-Tetrahydrofolate  (cytosol)
   Genes: WP_015692970.1

16. O-succinylhomoserine lyase (L-cysteine) (SHSL1), EC 2.5.1.48
   L-Cysteine + O-Succinyl-L-homoserine -> L-Cystathionine + H+ + Succinate  (cytosol)
   Genes: WP_015691806.1 or WP_015693339.1

17. Homoserine O-succinyltransferase (HSST), EC 2.3.1.46
   L-Homoserine + Succinyl-CoA -> CoA + O-Succinyl-L-homoserine  (cytosol)

18. O-succinylhomoserine lyase (H2S) (SHSL2r), EC 2.5.1.48
   Hydrogen sulfide + O-Succinyl-L-homoserine -> H+ + L-Homocysteine + Succinate  (cytosol)
   Genes: WP_015691806.1 or WP_015693339.1

19. O succinylhomoserine lyase  elimination   reversible (SHSL4r), EC 4.2.99.9
   H2O + O-Succinyl-L-homoserine -> 2-Oxobutanoate + H+ + Ammonium + Succinate  (cytosol)
   Genes: WP_015691806.1 or WP_015693339.1

Genes: WP_014373727.1, WP_015693339.1, WP_015692890.1, WP_015692954.1, WP_015691530.1, WP_015691806.1, WP_015692970.1, WP_015693661.1, WP_014373347.1, WP_015693428.1, WP_015691532.1